Organism: Sulfobacillus thermosulfidooxidans DSM 9293. Proteins placed by automatic annotation (unreviewed entries).

Sub-pathway: prephenate from chorismate
Step 1 of 1: chorismate mutase (EC 5.4.99.5). Genes: SAMN00768000_2838 (A0A1W1WJR0)
  chorismate = prephenate [RHEA:13897]

Pathway: prephenate biosynthesis (metabolic intermediate biosynthesis) in Sulfobacillus thermosulfidooxidans DSM 9293.
